Organism: Paraburkholderia piptadeniae. Proteins placed by automatic annotation (unreviewed entries).

Sub-pathway: L-glutamate from L-proline
Step 2 of 2: L-glutamate gamma-semialdehyde dehydrogenase (EC 1.2.1.88). Genes: BN2476_300061 (A0A1N7S2I3)
  L-glutamate 5-semialdehyde + NAD(+) + H2O = L-glutamate + NADH + 2 H(+) [RHEA:30235]
Step 2 of 2: L-glutamate gamma-semialdehyde dehydrogenase (EC 1.2.1.88); proline dehydrogenase (EC 1.5.5.2). Genes: putA (BN2476_230009, A0A1N7RWG4), putA (BN2476_300056, A0A1N7S2H8), putA (BN2476_700029, A0A1N7SQD1)
  L-glutamate 5-semialdehyde + NAD(+) + H2O = L-glutamate + NADH + 2 H(+) [RHEA:30235]
  L-proline + a quinone = (S)-1-pyrroline-5-carboxylate + a quinol + H(+) [RHEA:23784]

Pathway: L-proline degradation into L-glutamate (amino-acid degradation) in Paraburkholderia piptadeniae.
